Organism: Alloyangia pacifica. Proteins placed by automatic annotation (unreviewed entries).

Member: ureidoglycolate lyase (EC 4.3.2.3). Genes: allA (SAMN04488050_10947, A0A1I6UVU8)
  (S)-ureidoglycolate = urea + glyoxylate [RHEA:11304]

Pathway: (S)-allantoin degradation (nitrogen metabolism) in Alloyangia pacifica.
